Xylella fastidiosa subsp. multiplex Fillmore
============================================

Carbohydrate-active enzymes of this genome, by CAZy family (locus or protein name [GenBank protein]).
Taxonomy ID: 644357
Lineage: cellular organisms; Bacteria; Pseudomonadati; Pseudomonadota; Gammaproteobacteria; Lysobacterales; Lysobacteraceae; Xylella; Xylella fastidiosa
Glycoside Hydrolases (GH) in 27 proteins; GlycosylTransferases (GT) in 28 proteins; Carbohydrate Esterases (CE) in 2 proteins; Carbohydrate-Binding Modules (CBM) in 5 proteins

GH2
  HKJ31_09925 [QJP49040.1]
GH3
  HKJ31_07675 (NagZ) [QJP48646.1]
  HKJ31_09930 (fragment) [QJP49041.1]
  HKJ31_09010 (BglX) [QJP48878.1]
GH5
  HKJ31_11125 [QJP49239.1]
GH5+CBM2
  HKJ31_10060 [QJP49065.1]
GH5+CBM63
  HKJ31_10090 [QJP49071.1]
GH6+CBM2
  HKJ31_03465 [QJP49341.1]
GH18
  HKJ31_09915 [QJP49038.1]
GH20
  HKJ31_09920 [QJP49039.1]
GH23
  HKJ31_04030 [QJP49347.1]
  HKJ31_09680 [QJP48995.1]
GH24
  HKJ31_02260 [QJP47740.1]
  HKJ31_03175 [QJP47902.1]
  HKJ31_04980 [QJP48211.1]
  HKJ31_00940 [QJP47521.1]
  HKJ31_06645 [QJP48478.1]
GH28
  HKJ31_08175 [QJP48734.1]
GH29
  HKJ31_11150 [QJP49243.1]
  HKJ31_00390 [QJP47428.1]
GH35
  HKJ31_09950 [QJP49044.1]
GH92
  HKJ31_09945 [QJP49043.1]
GH103
  HKJ31_06990 (MltB) [QJP48533.1]
GH125
  HKJ31_09940 [QJP49042.1]
GH144
  HKJ31_08075 [QJP49410.1]
GH186
  HKJ31_11025 [QJP49220.1]
GHnc
  HKJ31_06995 [QJP48534.1]
GT2
  HKJ31_00715 [QJP47481.1]
  HKJ31_06315 [QJP48421.1]
  HKJ31_06370 (MdoH) [QJP48430.1]
  HKJ31_05315 [QJP48266.1]
  HKJ31_08530 [QJP48795.1]
  HKJ31_07405 [QJP48603.1]
  HKJ31_06320 [QJP48422.1]
GT4
  HKJ31_09785 [QJP49013.1]
  HKJ31_07715 [QJP48654.1]
  HKJ31_04485 [QJP48123.1]
  HKJ31_00370 [QJP47425.1]
  HKJ31_09755 [QJP49008.1]
GT4+GT4
  HKJ31_08550 [QJP48799.1]
  HKJ31_09745 [QJP49006.1]
GT9
  HKJ31_06870 [QJP48513.1]
GT19
  HKJ31_01920 (LpxB) [QJP47686.1]
GT26
  HKJ31_07695 [QJP48650.1]
GT28
  HKJ31_10140 (MurG) [QJP49081.1]
GT30
  HKJ31_00385 [QJP49295.1]
GT51
  HKJ31_06270 (MtgA) [QJP48414.1]
  HKJ31_07245 (PbpC) [QJP48575.1]
  HKJ31_09760 (MrcB) [QJP49435.1]
  HKJ31_09315 [QJP48933.1]
GT70
  HKJ31_07700 [QJP48651.1]
GT119
  HKJ31_10145 (FtsW) [QJP49438.1]
  HKJ31_03840 (RodA) [QJP48009.1]
GT121
  HKJ31_05310 [QJP48265.1]
  HKJ31_00375 [QJP47426.1]
CE9
  HKJ31_04465 (NagA) [QJP48119.1]
CE11
  HKJ31_10110 [QJP49075.1]
CBM50
  HKJ31_09885 [QJP49033.1]
  HKJ31_09605 [QJP48981.1]